Aliivibrio_finisterrensis_MAG_01__testmultiplegenomes_RAST_fbamodel_SEED_model (TheMEMOLab/SalmonMicrobialGenomeAtlas_SMGA): Lipopolysaccharide biosynthesis
Organism: Aliivibrio finisterrensis
19 reactions and 10 genes.
The model file names no subsystems; reactions are grouped by the subsystem or pathway that their identifiers have in BiGG, VMH, KEGG or MetaCyc, so a group may be only a fragment of its pathway.

- H2O + Phosphoenolpyruvate + D-Arabinose5-phosphate -> Phosphate + 3-Deoxy-D-manno-octulosonate8-phosphate in the cytosol_0. phosphoenolpyruvate D arabinose 5 phosphate C 1 carboxyvinyltransferase phosphate hydrolysing 2 carboxy 2 oxoethyl forming (EC 2.5.1.55, 4.1.2.16), encoded by Aliivibrio_finisterrensis_MAG_01__testmultiplegenomes.RAST.CDS.549.
- H2O + 3-Deoxy-D-manno-octulosonate8-phosphate -> Phosphate + KDO in the cytosol_0. 3-Deoxy-D-manno-octulosonate-8-phosphate 8-phosphohydrolase (EC 3.1.3.45), encoded by Aliivibrio_finisterrensis_MAG_01__testmultiplegenomes.RAST.CDS.348.
- CTP + KDO -> CMP-KDO + H+ + PPi in the cytosol_0. CTP:3-deoxy-D-manno-octulosonate cytidylyltransferase (EC 2.7.7.38), encoded by unknown gene.
- CMP-KDO + Lipid IV(A) -> H+ + KDO-lipid IV(A) + CMP in the cytosol_0. CMP 3 deoxy D manno oct 2 ulosonate lipid IVA 3 deoxy D manno oct 2 ulosonate transferase (EC 2.4.99.12), encoded by unknown gene.
- CMP-KDO + KDO-lipid IV(A) -> H+ + CMP + kdo2-lipid iva in the cytosol_0. CMP 3 deoxy D manno oct 2 ulosonate KDO lipid IVA 3 deoxy D manno oct 2 ulosonate transferase (EC 2.4.99.13), encoded by unknown gene.
- kdo2-lipid iva + Dodecanoyl-ACP -> Lauroyl-KDO2-lipid IV(A) + ACP in the cytosol_0. Endotoxin Synthesis (lauroyl transferase) (EC 2.3.1.-, 2.3.1.241), encoded by Aliivibrio_finisterrensis_MAG_01__testmultiplegenomes.RAST.CDS.1389.
- Myristoyl-ACP + Lauroyl-KDO2-lipid IV(A) -> ACP + kdo2-lipid a in the cytosol_0. Endotoxin Synthesis (myristoyl transferase) (EC 2.3.1.-), encoded by unknown gene.
- Sedoheptulose7-phosphate <-> D-Glycero-D-manno-heptose7-phosphate in the cytosol_0. D glycero beta D manno heptose 7 phosphate aldose ketose isomerase (EC 5.3.1.28), encoded by Aliivibrio_finisterrensis_MAG_01__testmultiplegenomes.RAST.CDS.840.
- ATP + D-Glycero-D-manno-heptose7-phosphate -> ADP + H+ + D-Glycero-D-manno-heptose1-7-bisphosphate in the cytosol_0. ATP D glycero beta D manno heptose 7 phosphate 1 phosphotransferase (EC 2.7.1.167), encoded by Aliivibrio_finisterrensis_MAG_01__testmultiplegenomes.RAST.CDS.1271 or Aliivibrio_finisterrensis_MAG_01__testmultiplegenomes.RAST.CDS.1271.
- H2O + D-Glycero-D-manno-heptose1-7-bisphosphate -> Phosphate + D-Glycero-D-manno-heptose1-phosphate in the cytosol_0. D glycero beta D manno heptose 1 7 bisphosphate 7 phosphohydrolase (EC 3.1.3.82), encoded by Aliivibrio_finisterrensis_MAG_01__testmultiplegenomes.RAST.CDS.663.
- ATP + D-Glycero-D-manno-heptose1-phosphate -> PPi + ADP-D-glycero-D-manno-heptose in the cytosol_0. ATP D glycero beta D manno heptose 1 phosphate adenylyltransferase (EC 2.7.7.70), encoded by Aliivibrio_finisterrensis_MAG_01__testmultiplegenomes.RAST.CDS.1271 or Aliivibrio_finisterrensis_MAG_01__testmultiplegenomes.RAST.CDS.1271.
- ADP-D-glycero-D-manno-heptose -> ADP-L-glycero-D-manno-heptose in the cytosol_0. ADP-D-glycero-D-manno-heptose 6-epimerase (EC 5.1.3.20), encoded by unknown gene.
- UDP-N-acetylglucosamine + H+ + HMA -> UDP-3-O-(beta-hydroxymyristoyl)-N-acetylglucosamine + ACP in the cytosol_0. 3 Hydroxytetradecanoly acyl carrier protein UDP N acetyl glucosamine 3 O 3 hydroxytetradecanoyltransferase (EC 2.3.1.129), encoded by Aliivibrio_finisterrensis_MAG_01__testmultiplegenomes.RAST.CDS.822.
- H2O + UDP-3-O-(beta-hydroxymyristoyl)-N-acetylglucosamine <-> Acetate + UDP-3-O-(beta-hydroxymyristoyl)-D-glucosamine in the cytosol_0. UDP 3 O 3R 3 hydroxymyristoyl N acetylglucosamine amidohydrolase (EC 3.5.1.108), encoded by Aliivibrio_finisterrensis_MAG_01__testmultiplegenomes.RAST.CDS.1234.
- UDP-3-O-(beta-hydroxymyristoyl)-D-glucosamine + HMA -> UDP-2,3-bis(3-hydroxytetradecanoyl)glucosamine + ACP in the cytosol_0. 3R 3 hydroxymyristoyl acyl carrier protein UDP 3 O 3R 3 hydroxymyristoyl alpha D glucosamine N acetyltransferase (EC 2.3.1.191), encoded by Aliivibrio_finisterrensis_MAG_01__testmultiplegenomes.RAST.CDS.820.
- UDP-2,3-bis(3-hydroxytetradecanoyl)glucosamine + Lipid X <-> UDP + Lipid A disaccharide in the cytosol_0. UDP 2 3 bis3 hydroxytetradecanoylglucosamine 2 3 bis 3 hydroxytetradecanoyl alpha D glucosaminyl 1 phosphate 2 3 bis3 hydroxytetradecanoyl glucosaminyltransferase (EC 2.4.1.182), encoded by Aliivibrio_finisterrensis_MAG_01__testmultiplegenomes.RAST.CDS.823.
- ATP + Lipid A disaccharide -> Lipid IV(A) + ADP + H+ in the cytosol_0. ATP 2 3 2 3 tetrakis3 hydroxytetradecanoyl D glucosaminyl beta D 1 6 glucosaminyl alpha phosphate 4 O phosphotransferase (EC 2.7.1.130), encoded by unknown gene.
- UDP-2,3-bis(3-hydroxytetradecanoyl)glucosamine + H2O -> UMP + 2 H+ + Lipid X in the cytosol_0. UDP 2 3 bis3R 3 hydroxymyristoyl alpha D glucosamine 2 3 bis3R 3 hydroxymyristoyl beta D glucosaminyl 1 phosphate phosphohydrolase (EC 3.6.1.54), encoded by unknown gene.
- Sedoheptulose7-phosphate <-> (5R)-5-[(1R)-1-hydroxy-2-(phosphonatooxy)ethyl]-alpha-D-lyxopyranose in the cytosol_0. D-glycero-alpha-D-manno-heptose 7-phosphate aldose-ketose-isomerase (EC 5.3.1.28), encoded by Aliivibrio_finisterrensis_MAG_01__testmultiplegenomes.RAST.CDS.840.

Genes: Aliivibrio_finisterrensis_MAG_01__testmultiplegenomes.RAST.CDS.549, Aliivibrio_finisterrensis_MAG_01__testmultiplegenomes.RAST.CDS.1271, Aliivibrio_finisterrensis_MAG_01__testmultiplegenomes.RAST.CDS.348, Aliivibrio_finisterrensis_MAG_01__testmultiplegenomes.RAST.CDS.663, Aliivibrio_finisterrensis_MAG_01__testmultiplegenomes.RAST.CDS.823, Aliivibrio_finisterrensis_MAG_01__testmultiplegenomes.RAST.CDS.820, Aliivibrio_finisterrensis_MAG_01__testmultiplegenomes.RAST.CDS.840, Aliivibrio_finisterrensis_MAG_01__testmultiplegenomes.RAST.CDS.1234, Aliivibrio_finisterrensis_MAG_01__testmultiplegenomes.RAST.CDS.1389, Aliivibrio_finisterrensis_MAG_01__testmultiplegenomes.RAST.CDS.822